3-deoxy-D-manno-octulosonate biosynthesis in Salmonirosea aquatica

Class: Carbohydrate biosynthesis. Proteins placed by automatic annotation (unreviewed entries).

Sub-pathway: 3-deoxy-D-manno-octulosonate from D-ribulose 5-phosphate
Step 2 of 3: 3-deoxy-8-phosphooctulonate synthase (EC 2.5.1.55). Genes: kdsA (GBK04_12135, A0A7C9BCG1)
  D-arabinose 5-phosphate + phosphoenolpyruvate + H2O = 3-deoxy-alpha-D-manno-2-octulosonate-8-phosphate + phosphate [RHEA:14053]
